Organism: Legionella rubrilucens. Proteins placed by automatic annotation (unreviewed entries).

Member: pyruvate, water dikinase (EC 2.7.9.2). Genes: ppsA (Lrub_2240, A0A0W0XSA5)
  pyruvate + ATP + H2O = phosphoenolpyruvate + AMP + phosphate + 2 H(+) [RHEA:11364]
Member: glucose-6-phosphate isomerase (EC 5.3.1.9). Genes: gpi (Lrub_2216, A0A0W0XS58)
  alpha-D-glucose 6-phosphate = beta-D-fructose 6-phosphate [RHEA:11816]
Member: triose-phosphate isomerase (EC 5.3.1.1). Genes: tpi (Lrub_1633, A0A0W0XPV7)
  D-glyceraldehyde 3-phosphate = dihydroxyacetone phosphate [RHEA:18585]

Pathway: gluconeogenesis (carbohydrate biosynthesis) in Legionella rubrilucens.
